Organism: Nocardioides piscis. Proteins placed by automatic annotation (unreviewed entries).

Sub-pathway: 5-oxo-4,5-dihydro-2-furylacetate from catechol
Step 3 of 3: muconolactone Delta-isomerase (EC 5.3.3.4). Genes: catC (G7071_12350, A0A6G7YH52)
  (S)-muconolactone = (4,5-dihydro-5-oxofuran-2-yl)-acetate [RHEA:12348]

Pathway: beta-ketoadipate pathway (aromatic compound metabolism) in Nocardioides piscis.
